Tetrahydrofolate biosynthesis in Flagellimonas allohymeniacidonis

Class: Cofactor biosynthesis. Proteins placed by automatic annotation (unreviewed entries).

Sub-pathway: 2-amino-4-hydroxy-6-hydroxymethyl-7,8-dihydropteridine diphosphate from 7,8-dihydroneopterin triphosphate
Step 3 of 4: dihydroneopterin aldolase (EC 4.1.2.25). Genes: folB (EW142_12960, A0A4Q8QB48)
  7,8-dihydroneopterin = 6-hydroxymethyl-7,8-dihydropterin + glycolaldehyde [RHEA:10540]

Sub-pathway: 7,8-dihydrofolate from 2-amino-4-hydroxy-6-hydroxymethyl-7,8-dihydropteridine diphosphate and 4-aminobenzoate
Step 1 of 2: dihydropteroate synthase (EC 2.5.1.15). Genes: folP (EW142_06800, A0A4Q8QHS1)
  (7,8-dihydropterin-6-yl)methyl diphosphate + 4-aminobenzoate = 7,8-dihydropteroate + diphosphate [RHEA:19949]

Sub-pathway: 5,6,7,8-tetrahydrofolate from 7,8-dihydrofolate
Step 1 of 1: dihydrofolate reductase (EC 1.5.1.3). Genes: EW142_09720 (A0A4Q8QD03)
  (6S)-5,6,7,8-tetrahydrofolate + NADP(+) = 7,8-dihydrofolate + NADPH + H(+) [RHEA:15009]

Not placed at a step:
Other members. Genes: folK (EW142_09855, A0A4Q8QBH4)
